Organism: Candidatus Marinarcus aquaticus. Proteins placed by automatic annotation (unreviewed entries).

Sub-pathway: CDP-diacylglycerol from sn-glycerol 3-phosphate
Step 2 of 3: 1-acylglycerol-3-phosphate O-acyltransferase (EC 2.3.1.51). Genes: CRV04_11800 (A0A4Q0XR37)
  a 1-acyl-sn-glycero-3-phosphate + an acyl-CoA = a 1,2-diacyl-sn-glycero-3-phosphate + CoA [RHEA:19709]
Step 3 of 3: phosphatidate cytidylyltransferase (EC 2.7.7.41). Genes: CRV04_04960 (A0A4Q0XQ52)
  a 1,2-diacyl-sn-glycero-3-phosphate + CTP + H(+) = a CDP-1,2-diacyl-sn-glycerol + diphosphate [RHEA:16229]

Pathway: CDP-diacylglycerol biosynthesis (phospholipid metabolism) in Candidatus Marinarcus aquaticus.
